Organism: Methanothermobacter thermautotrophicus Delta H, genome GCF_000008645.1 (Euryarchaeota); 10 of 12 orthologous groups of one pathway present.

- ArgA, N-acetylglutamate synthase (COG1246; EC 2.3.1.1): MTH_RS03655 (WP_158296330.1, 169 aa)
  L-glutamate + acetyl-CoA = N-acetyl-L-glutamate + CoA + H(+)
- ArgJ, Glutamate N-acetyltransferase (ornithine transacetylase) (COG1364; EC 2.3.1.1;EC 2.3.1.35): MTH_RS00835 (WP_193330363.1, 399 aa)
  L-glutamate + acetyl-CoA = N-acetyl-L-glutamate + CoA + H(+); N(2)-acetyl-L-ornithine + L-glutamate = N-acetyl-L-glutamate + L-ornithine
- ArgB, N-acetylglutamate kinase (COG0548; EC 2.7.2.8): MTH_RS00840 (WP_010875822.1, 293 aa)
  N-acetyl-L-glutamate + ATP = N-acetyl-L-glutamyl 5-phosphate + ADP
- ArgC, N-acetyl-gamma-glutamylphosphate reductase (COG0002; EC 1.2.1.38): MTH_RS03985 (WP_010876479.1, 334 aa)
  N-acetyl-L-glutamate 5-semialdehyde + phosphate + NADP(+) = N-acetyl-L-glutamyl 5-phosphate + NADPH + H(+)
- ArgD, Acetylornithine aminotransferase (COG4992; EC 2.6.1.11;EC 2.6.1.17): MTH_RS06385 (WP_010876950.1, 390 aa)
  N(2)-acetyl-L-ornithine + 2-oxoglutarate = N-acetyl-L-glutamate 5-semialdehyde + L-glutamate; N-succinyl-(2S,6S)-2,6-diaminopimelate + 2-oxoglutarate = (S)-2-succinylamino-6-oxoheptanedioate + L-glutamate
- CarA, Carbamoylphosphate synthase small subunit (COG0505; EC 6.3.5.5): MTH_RS04715 (WP_048060942.1, 356 aa)
  hydrogencarbonate + L-glutamine + 2 ATP + H2O = carbamoyl phosphate + L-glutamate + 2 ADP + phosphate + 2 H(+)
- CarB, Carbamoylphosphate synthase large subunit (COG0458; EC 6.3.5.5): MTH_RS03450 (WP_143485757.1, 335 aa)
  hydrogencarbonate + L-glutamine + 2 ATP + H2O = carbamoyl phosphate + L-glutamate + 2 ADP + phosphate + 2 H(+)
- ArgF, Ornithine carbamoyltransferase (COG0078; EC 2.1.3.3): MTH_RS06915 (WP_010877056.1, 301 aa)
  carbamoyl phosphate + L-ornithine = L-citrulline + phosphate + H(+)
- ArgG, Argininosuccinate synthase (COG0137; EC 6.3.4.5): MTH_RS05985 (WP_048061009.1, 394 aa)
  L-citrulline + L-aspartate + ATP = 2-(N(omega)-L-arginino)succinate + AMP + diphosphate + H(+)
- ArgH, Argininosuccinate lyase (COG0165; EC 4.3.2.1): MTH_RS01240 (WP_010875908.1, 468 aa)
  2-(N(omega)-L-arginino)succinate = fumarate + L-arginine
Not found in this genome: ArgD (COG0160), ArgE (COG0624)

Pathway or system: Arginine biosynthesis.
